Gut microbiome atlas model msp_0614: Sphingolipid metabolism
Organism: unclassified Muribaculaceae (metagenomic species pangenome msp_0614)
5 reactions.
The model file names no subsystems; reactions are grouped by the subsystem or pathway that their identifiers have in BiGG, VMH, KEGG or MetaCyc, so a group may be only a fragment of its pathway.

reaction | equation | compartment | EC | gene rule | PMID
rxn02409: beta-D-Galactosyl-1,4-beta-D-glucosylceramide galactohydrolase | H2O + LacCer → beta D-Galactose + Glucocerebroside | cytosol | 3.2.1.23 | - | -
rxn01089: D-Glucosyl-N-acylsphingosine glucohydrolase | H2O + Glucocerebroside → D-Glucose + Ceramide | cytosol | 3.2.1.45 | - | -
rxn02821: Acylneuraminyl hydrolase | H2O + GM4 → Neu5Ac + Cerebroside | cytosol | 3.2.1.18 | - | -
rxn11567: beta-D-Galactosyl-1,4-beta-D-glucosylceramide galactohydrolase | H2O + LacCer → Galactose + Glucocerebroside | cytosol | 3.2.1.23 | - | -
rxn11587: Digalactosylceramide galactohydrolase | H2O + Digalactosylceramide → Galactose + Cerebroside | cytosol | 3.2.1.22 | - | -